KBase model GCF_000953015.1: D-Glutamine and D-glutamate metabolism
Organism: Candidatus Methylopumilus turicensis
3 reactions and 3 genes.
The model file names no subsystems; reactions are grouped by the subsystem or pathway that their identifiers have in BiGG, VMH, KEGG or MetaCyc, so a group may be only a fragment of its pathway.

1. UDP-N-acetylmuramate:L-alanine ligase (ADP-forming) (rxn02286_c0), EC 6.3.2.8
   ATP + L-Alanine + UDP-MurNAc => ADP + Phosphate + H+ + UDP-N-acetylmuramoyl-L-alanine  (cytosol)
   Genes: BN1209_RS07590

2. UDP-N-acetylmuramoyl-L-alanine:D-glutamate ligase(ADP-forming) (rxn02008_c0), EC 6.3.2.9
   ATP + D-Glutamate + UDP-N-acetylmuramoyl-L-alanine => ADP + Phosphate + H+ + UDP-N-acetylmuramoyl-L-alanyl-D-glutamate  (cytosol)
   Genes: BN1209_RS07605

3. glutamate racemase (rxn00193_c0), EC 5.1.1.3
   L-Glutamate <=> D-Glutamate  (cytosol)
   Genes: BN1209_RS06800